Organism: Callithrix jacchus

Ligands in cell-cell communication lists:
CLCF1: listed by ConnectomeDB2025; inferred from the human pair; PMID 11285233, 11294841
CNTF: listed by ConnectomeDB2025; inferred from the human pair; PMID 16051226, 7810882, 8627290
CRLF1: listed by ConnectomeDB2025; inferred from the human pair; PMID 10966616, 23355913
ENSCJAG00000083354: listed by ConnectomeDB2025; inferred from the human pair; PMID 10966616

Receptor: CNTFR